Organism: Glycine max
Source: PlantRegMap (part 1 of 2)
Method: promoter scan with the factor's binding motif, no further support

Genes with the motif in their promoter (2300):
Glyma.01G003200, Glyma.01G004600, Glyma.01G008500, Glyma.01G009000, Glyma.01G010900, Glyma.01G015600, Glyma.01G016500, Glyma.01G017200, Glyma.01G020900, Glyma.01G021400, Glyma.01G021700, Glyma.01G025000, Glyma.01G025500, Glyma.01G028600, Glyma.01G039300, Glyma.01G041300, Glyma.01G053700, Glyma.01G056200, Glyma.01G058900, Glyma.01G061600, Glyma.01G063600, Glyma.01G064200, Glyma.01G064400, Glyma.01G065300, Glyma.01G065500,
Glyma.01G081400, Glyma.01G095800, Glyma.01G095900, Glyma.01G096600, Glyma.01G101200, Glyma.01G102400, Glyma.01G102900, Glyma.01G107600, Glyma.01G107900, Glyma.01G118200, Glyma.01G119700, Glyma.01G120500, Glyma.01G126000, Glyma.01G131100, Glyma.01G138200, Glyma.01G141700, Glyma.01G143900, Glyma.01G144200, Glyma.01G146600, Glyma.01G147200, Glyma.01G148900, Glyma.01G152100, Glyma.01G156700, Glyma.01G157000, Glyma.01G164000,
Glyma.01G165400, Glyma.01G173700, Glyma.01G179900, Glyma.01G192600, Glyma.01G195700, Glyma.01G196400, Glyma.01G197000, Glyma.01G197200, Glyma.01G200100, Glyma.01G203900, Glyma.01G206300, Glyma.01G213200, Glyma.01G223500, Glyma.01G224100, Glyma.01G226300, Glyma.01G227500, Glyma.01G234600, Glyma.01G235300, Glyma.01G236800, Glyma.01G236900, Glyma.01G240200, Glyma.01G241000, Glyma.01G241500, Glyma.01G242900, Glyma.01G243400,
Glyma.01G245600, Glyma.02G000500, Glyma.02G003800, Glyma.02G005500, Glyma.02G006200, Glyma.02G006600, Glyma.02G006800, Glyma.02G007200, Glyma.02G008700, Glyma.02G011000, Glyma.02G012100, Glyma.02G015300, Glyma.02G015500, Glyma.02G015700, Glyma.02G015800, Glyma.02G016400, Glyma.02G017100, Glyma.02G017400, Glyma.02G017500, Glyma.02G022700, Glyma.02G022800, Glyma.02G026800, Glyma.02G030100, Glyma.02G032500, Glyma.02G036000,
Glyma.02G036700, Glyma.02G036800, Glyma.02G040800, Glyma.02G043800, Glyma.02G047000, Glyma.02G059400, Glyma.02G060100, Glyma.02G061800, Glyma.02G062600, Glyma.02G062700, Glyma.02G063200, Glyma.02G067000, Glyma.02G075100, Glyma.02G075700, Glyma.02G079300, Glyma.02G080500, Glyma.02G083100, Glyma.02G085500, Glyma.02G087500, Glyma.02G089400, Glyma.02G089900, Glyma.02G093700, Glyma.02G099600, Glyma.02G102500, Glyma.02G103200,
Glyma.02G103600, Glyma.02G104400, Glyma.02G109100, Glyma.02G109700, Glyma.02G111600, Glyma.02G112000, Glyma.02G117700, Glyma.02G118400, Glyma.02G121600, Glyma.02G126000, Glyma.02G126200, Glyma.02G131500, Glyma.02G135200, Glyma.02G135700, Glyma.02G137000, Glyma.02G138300, Glyma.02G141200, Glyma.02G153600, Glyma.02G153700, Glyma.02G160100, Glyma.02G162900, Glyma.02G163000, Glyma.02G164700, Glyma.02G173000, Glyma.02G176700,
Glyma.02G177000, Glyma.02G178400, Glyma.02G183600, Glyma.02G186700, Glyma.02G190500, Glyma.02G193800, Glyma.02G196300, Glyma.02G200300, Glyma.02G201500, Glyma.02G202300, Glyma.02G202700, Glyma.02G209500, Glyma.02G211100, Glyma.02G211900, Glyma.02G214000, Glyma.02G214600, Glyma.02G214700, Glyma.02G217000, Glyma.02G219100, Glyma.02G227500, Glyma.02G229400, Glyma.02G231700, Glyma.02G232200, Glyma.02G236400, Glyma.02G239500,
Glyma.02G242700, Glyma.02G246500, Glyma.02G254000, Glyma.02G262500, Glyma.02G264900, Glyma.02G269900, Glyma.02G270800, Glyma.02G271200, Glyma.02G274100, Glyma.02G274300, Glyma.02G274800, Glyma.02G275400, Glyma.02G278300, Glyma.02G279100, Glyma.02G279500, Glyma.02G280400, Glyma.02G280500, Glyma.02G281800, Glyma.02G286500, Glyma.02G287400, Glyma.02G289200, Glyma.02G289900, Glyma.02G290900, Glyma.02G291000, Glyma.02G292800,
Glyma.02G294300, Glyma.02G300700, Glyma.02G303800, Glyma.02G308300, Glyma.02G311000, Glyma.03G001100, Glyma.03G001300, Glyma.03G004300, Glyma.03G006600, Glyma.03G006800, Glyma.03G007500, Glyma.03G008600, Glyma.03G011700, Glyma.03G013500, Glyma.03G014700, Glyma.03G016100, Glyma.03G016300, Glyma.03G016900, Glyma.03G017400, Glyma.03G018800, Glyma.03G019100, Glyma.03G020100, Glyma.03G020700, Glyma.03G021900, Glyma.03G028800,
Glyma.03G030300, Glyma.03G032900, Glyma.03G033700, Glyma.03G034200, Glyma.03G034400, Glyma.03G034800, Glyma.03G035500, Glyma.03G037100, Glyma.03G037300, Glyma.03G037400, Glyma.03G039000, Glyma.03G044200, Glyma.03G044800, Glyma.03G045600, Glyma.03G050200, Glyma.03G052300, Glyma.03G053200, Glyma.03G054200, Glyma.03G055200, Glyma.03G055400, Glyma.03G056300, Glyma.03G056800, Glyma.03G064400, Glyma.03G064900, Glyma.03G066500,
Glyma.03G072300, Glyma.03G073200, Glyma.03G075700, Glyma.03G079600, Glyma.03G086600, Glyma.03G093200, Glyma.03G094800, Glyma.03G098200, Glyma.03G100300, Glyma.03G102100, Glyma.03G105300, Glyma.03G106300, Glyma.03G107200, Glyma.03G115000, Glyma.03G115400, Glyma.03G116400, Glyma.03G119300, Glyma.03G120200, Glyma.03G124400, Glyma.03G124500, Glyma.03G126100, Glyma.03G127500, Glyma.03G128500, Glyma.03G130900, Glyma.03G133900,
Glyma.03G137400, Glyma.03G143400, Glyma.03G146100, Glyma.03G149900, Glyma.03G154900, Glyma.03G155700, Glyma.03G159700, Glyma.03G160200, Glyma.03G163800, Glyma.03G165200, Glyma.03G165300, Glyma.03G169200, Glyma.03G169600, Glyma.03G174000, Glyma.03G174800, Glyma.03G178700, Glyma.03G184800, Glyma.03G197200, Glyma.03G201300, Glyma.03G203000, Glyma.03G213100, Glyma.03G215400, Glyma.03G220000, Glyma.03G222000, Glyma.03G222800,
Glyma.03G227900, Glyma.03G230600, Glyma.03G233200, Glyma.03G233300, Glyma.03G237100, Glyma.03G240600, Glyma.03G241900, Glyma.03G243500, Glyma.03G247300, Glyma.03G250200, Glyma.03G250900, Glyma.03G256200, Glyma.03G256700, Glyma.03G259500, Glyma.03G263400, Glyma.04G000900, Glyma.04G001800, Glyma.04G002600, Glyma.04G005200, Glyma.04G007100, Glyma.04G007300, Glyma.04G008300, Glyma.04G013600, Glyma.04G017300, Glyma.04G018400,
Glyma.04G019000, Glyma.04G020800, Glyma.04G028300, Glyma.04G028400, Glyma.04G028500, Glyma.04G028700, Glyma.04G032200, Glyma.04G033800, Glyma.04G038300, Glyma.04G043400, Glyma.04G044800, Glyma.04G045500, Glyma.04G047000, Glyma.04G051400, Glyma.04G051600, Glyma.04G053800, Glyma.04G059400, Glyma.04G060600, Glyma.04G061000, Glyma.04G061700, Glyma.04G062000, Glyma.04G068300, Glyma.04G073300, Glyma.04G074100, Glyma.04G075200,
Glyma.04G075700, Glyma.04G077600, Glyma.04G080100, Glyma.04G087600, Glyma.04G087900, Glyma.04G088000, Glyma.04G088200, Glyma.04G089200, Glyma.04G089700, Glyma.04G090100, Glyma.04G090600, Glyma.04G098900, Glyma.04G099100, Glyma.04G100100, Glyma.04G101600, Glyma.04G104600, Glyma.04G105700, Glyma.04G108600, Glyma.04G109200, Glyma.04G113700, Glyma.04G115400, Glyma.04G116800, Glyma.04G117700, Glyma.04G119900, Glyma.04G124000,
Glyma.04G130900, Glyma.04G131700, Glyma.04G138200, Glyma.04G139900, Glyma.04G141800, Glyma.04G144300, Glyma.04G146100, Glyma.04G146800, Glyma.04G159800, Glyma.04G160400, Glyma.04G161000, Glyma.04G165500, Glyma.04G168300, Glyma.04G169100, Glyma.04G171300, Glyma.04G171400, Glyma.04G173100, Glyma.04G177600, Glyma.04G178700, Glyma.04G185700, Glyma.04G187800, Glyma.04G189400, Glyma.04G194500, Glyma.04G195100, Glyma.04G195300,
Glyma.04G196100, Glyma.04G196700, Glyma.04G197900, Glyma.04G200600, Glyma.04G200700, Glyma.04G206800, Glyma.04G208900, Glyma.04G212300, Glyma.04G215900, Glyma.04G218000, Glyma.04G218100, Glyma.04G218200, Glyma.04G218600, Glyma.04G220200, Glyma.04G223600, Glyma.04G224100, Glyma.04G227500, Glyma.04G231600, Glyma.04G231700, Glyma.04G231800, Glyma.04G236700, Glyma.04G238000, Glyma.04G243800, Glyma.04G244600, Glyma.04G245100,
Glyma.04G255400, Glyma.05G000500, Glyma.05G004800, Glyma.05G005100, Glyma.05G007000, Glyma.05G008600, Glyma.05G012000, Glyma.05G013200, Glyma.05G013600, Glyma.05G014500, Glyma.05G015700, Glyma.05G017400, Glyma.05G019700, Glyma.05G027400, Glyma.05G029300, Glyma.05G030000, Glyma.05G031300, Glyma.05G032800, Glyma.05G032900, Glyma.05G034000, Glyma.05G034600, Glyma.05G035000, Glyma.05G037800, Glyma.05G040300, Glyma.05G040600,
Glyma.05G040700, Glyma.05G043600, Glyma.05G046700, Glyma.05G046900, Glyma.05G049100, Glyma.05G051100, Glyma.05G053400, Glyma.05G054600, Glyma.05G056400, Glyma.05G062000, Glyma.05G062500, Glyma.05G066900, Glyma.05G068200, Glyma.05G072400, Glyma.05G074600, Glyma.05G081200, Glyma.05G081900, Glyma.05G089800, Glyma.05G097600, Glyma.05G102800, Glyma.05G103300, Glyma.05G103700, Glyma.05G104100, Glyma.05G104800, Glyma.05G106800,
Glyma.05G107100, Glyma.05G110900, Glyma.05G114100, Glyma.05G114500, Glyma.05G114700, Glyma.05G123900, Glyma.05G124700, Glyma.05G126200, Glyma.05G126600, Glyma.05G134000, Glyma.05G134800, Glyma.05G135800, Glyma.05G136300, Glyma.05G146000, Glyma.05G150200, Glyma.05G152000, Glyma.05G152200, Glyma.05G156900, Glyma.05G157300, Glyma.05G163100, Glyma.05G163800, Glyma.05G166000, Glyma.05G168000, Glyma.05G169500, Glyma.05G170700,
Glyma.05G173700, Glyma.05G180500, Glyma.05G180600, Glyma.05G181000, Glyma.05G181300, Glyma.05G181500, Glyma.05G182100, Glyma.05G184600, Glyma.05G189000, Glyma.05G190300, Glyma.05G191600, Glyma.05G193800, Glyma.05G195600, Glyma.05G198000, Glyma.05G199100, Glyma.05G201200, Glyma.05G202300, Glyma.05G202600, Glyma.05G206600, Glyma.05G209200, Glyma.05G209300, Glyma.05G210800, Glyma.05G214300, Glyma.05G215800, Glyma.05G219000,
Glyma.05G219300, Glyma.05G219900, Glyma.05G222600, Glyma.05G226400, Glyma.05G229200, Glyma.05G229800, Glyma.05G231700, Glyma.05G234300, Glyma.05G234900, Glyma.05G235700, Glyma.05G236900, Glyma.05G239100, Glyma.05G241900, Glyma.05G242500, Glyma.06G000900, Glyma.06G001000, Glyma.06G001600, Glyma.06G001900, Glyma.06G002600, Glyma.06G002900, Glyma.06G007100, Glyma.06G008000, Glyma.06G009700, Glyma.06G012200, Glyma.06G013500,
Glyma.06G015600, Glyma.06G020600, Glyma.06G027700, Glyma.06G030900, Glyma.06G042100, Glyma.06G042200, Glyma.06G044700, Glyma.06G045300, Glyma.06G046100, Glyma.06G047300, Glyma.06G049500, Glyma.06G051000, Glyma.06G052500, Glyma.06G054000, Glyma.06G054900, Glyma.06G063200, Glyma.06G063900, Glyma.06G065000, Glyma.06G067100, Glyma.06G068200, Glyma.06G068900, Glyma.06G069400, Glyma.06G069600, Glyma.06G071900, Glyma.06G075200,
Glyma.06G077700, Glyma.06G084100, Glyma.06G085500, Glyma.06G088900, Glyma.06G089800, Glyma.06G090200, Glyma.06G090900, Glyma.06G098700, Glyma.06G100600, Glyma.06G100800, Glyma.06G101500, Glyma.06G101800, Glyma.06G103300, Glyma.06G104100, Glyma.06G104200, Glyma.06G108900, Glyma.06G124300, Glyma.06G126800, Glyma.06G127400, Glyma.06G128500, Glyma.06G130700, Glyma.06G134500, Glyma.06G142500, Glyma.06G147200, Glyma.06G147900,
Glyma.06G149200, Glyma.06G154100, Glyma.06G155300, Glyma.06G155700, Glyma.06G157100, Glyma.06G162000, Glyma.06G162700, Glyma.06G165000, Glyma.06G166600, Glyma.06G167700, Glyma.06G169600, Glyma.06G170100, Glyma.06G175500, Glyma.06G176300, Glyma.06G179900, Glyma.06G187500, Glyma.06G188100, Glyma.06G190200, Glyma.06G191900, Glyma.06G199900, Glyma.06G204900, Glyma.06G205000, Glyma.06G207900, Glyma.06G208200, Glyma.06G210600,
Glyma.06G211200, Glyma.06G217600, Glyma.06G219800, Glyma.06G222700, Glyma.06G223800, Glyma.06G224600, Glyma.06G230400, Glyma.06G234000, Glyma.06G234600, Glyma.06G241000, Glyma.06G242800, Glyma.06G245200, Glyma.06G249200, Glyma.06G254500, Glyma.06G255000, Glyma.06G255800, Glyma.06G256900, Glyma.06G260300, Glyma.06G260700, Glyma.06G273300, Glyma.06G277500, Glyma.06G278300, Glyma.06G288000, Glyma.06G289300, Glyma.06G293900,
Glyma.06G294100, Glyma.06G294500, Glyma.06G301000, Glyma.06G301200, Glyma.06G301900, Glyma.06G305600, Glyma.06G307500, Glyma.06G315400, Glyma.06G316800, Glyma.07G004100, Glyma.07G007300, Glyma.07G007700, Glyma.07G009200, Glyma.07G009700, Glyma.07G015200, Glyma.07G017700, Glyma.07G023300, Glyma.07G033100, Glyma.07G034700, Glyma.07G036100, Glyma.07G036400, Glyma.07G041900, Glyma.07G046200, Glyma.07G046500, Glyma.07G046600,
Glyma.07G052300, Glyma.07G055500, Glyma.07G058000, Glyma.07G059800, Glyma.07G060700, Glyma.07G060800, Glyma.07G061700, Glyma.07G064700, Glyma.07G066600, Glyma.07G069600, Glyma.07G069900, Glyma.07G070800, Glyma.07G073800, Glyma.07G074400, Glyma.07G078700, Glyma.07G079000, Glyma.07G083800, Glyma.07G085300, Glyma.07G085600, Glyma.07G091200, Glyma.07G099200, Glyma.07G100300, Glyma.07G100500, Glyma.07G101000, Glyma.07G102000,
Glyma.07G102100, Glyma.07G102500, Glyma.07G105900, Glyma.07G108900, Glyma.07G112500, Glyma.07G114900, Glyma.07G117000, Glyma.07G117800, Glyma.07G120000, Glyma.07G121200, Glyma.07G122500, Glyma.07G123300, Glyma.07G123600, Glyma.07G127400, Glyma.07G129800, Glyma.07G131600, Glyma.07G131700, Glyma.07G134200, Glyma.07G134900, Glyma.07G135900, Glyma.07G138500, Glyma.07G139600, Glyma.07G141000, Glyma.07G143700, Glyma.07G144400,
Glyma.07G144900, Glyma.07G146300, Glyma.07G148000, Glyma.07G148200, Glyma.07G150800, Glyma.07G152300, Glyma.07G166200, Glyma.07G166900, Glyma.07G168700, Glyma.07G178800, Glyma.07G181900, Glyma.07G183700, Glyma.07G186000, Glyma.07G190300, Glyma.07G191300, Glyma.07G201400, Glyma.07G201800, Glyma.07G202500, Glyma.07G206900, Glyma.07G208100, Glyma.07G210100, Glyma.07G210700, Glyma.07G213800, Glyma.07G218100, Glyma.07G220300,
Glyma.07G220400, Glyma.07G221000, Glyma.07G223200, Glyma.07G226600, Glyma.07G228200, Glyma.07G228700, Glyma.07G230900, Glyma.07G231100, Glyma.07G232200, Glyma.07G234200, Glyma.07G235600, Glyma.07G236700, Glyma.07G237400, Glyma.07G239300, Glyma.07G242300, Glyma.07G243000, Glyma.07G247100, Glyma.07G247200, Glyma.07G247700, Glyma.07G253000, Glyma.07G256500, Glyma.07G258000, Glyma.07G258400, Glyma.07G262700, Glyma.07G264200,
Glyma.07G265600, Glyma.07G267600, Glyma.07G270800, Glyma.07G272400, Glyma.08G001400, Glyma.08G005400, Glyma.08G005600, Glyma.08G006400, Glyma.08G006800, Glyma.08G007900, Glyma.08G008000, Glyma.08G008200, Glyma.08G010000, Glyma.08G012600, Glyma.08G014600, Glyma.08G015200, Glyma.08G020100, Glyma.08G023000, Glyma.08G023600, Glyma.08G025700, Glyma.08G029600, Glyma.08G032000, Glyma.08G037600, Glyma.08G039700, Glyma.08G043100,
Glyma.08G045000, Glyma.08G046200, Glyma.08G046500, Glyma.08G046600, Glyma.08G053600, Glyma.08G056700, Glyma.08G057300, Glyma.08G060600, Glyma.08G063700, Glyma.08G064200, Glyma.08G065800, Glyma.08G065900, Glyma.08G066500, Glyma.08G067800, Glyma.08G070900, Glyma.08G071800, Glyma.08G076200, Glyma.08G081200, Glyma.08G083000, Glyma.08G086200, Glyma.08G090000, Glyma.08G091000, Glyma.08G091100, Glyma.08G092200, Glyma.08G093700,
Glyma.08G095600, Glyma.08G097300, Glyma.08G099000, Glyma.08G099300, Glyma.08G102700, Glyma.08G106300, Glyma.08G110400, Glyma.08G111100, Glyma.08G112700, Glyma.08G115400, Glyma.08G125400, Glyma.08G126100, Glyma.08G126400, Glyma.08G126900, Glyma.08G127000, Glyma.08G128500, Glyma.08G129600, Glyma.08G129800, Glyma.08G131000, Glyma.08G131800, Glyma.08G138200, Glyma.08G142800, Glyma.08G146500, Glyma.08G146700, Glyma.08G150400,
Glyma.08G150500, Glyma.08G152500, Glyma.08G156800, Glyma.08G157700, Glyma.08G159300, Glyma.08G160200, Glyma.08G160600, Glyma.08G163400, Glyma.08G166900, Glyma.08G167000, Glyma.08G167100, Glyma.08G168300, Glyma.08G172000, Glyma.08G174500, Glyma.08G175100, Glyma.08G176100, Glyma.08G177100, Glyma.08G179700, Glyma.08G179900, Glyma.08G180200, Glyma.08G181000, Glyma.08G183600, Glyma.08G184000, Glyma.08G184300, Glyma.08G190400,
Glyma.08G191600, Glyma.08G193000, Glyma.08G193400, Glyma.08G194300, Glyma.08G197000, Glyma.08G205800, Glyma.08G209200, Glyma.08G213600, Glyma.08G216200, Glyma.08G216800, Glyma.08G217400, Glyma.08G221100, Glyma.08G222400, Glyma.08G222600, Glyma.08G222700, Glyma.08G224200, Glyma.08G229400, Glyma.08G232700, Glyma.08G234200, Glyma.08G242700, Glyma.08G244200, Glyma.08G247100, Glyma.08G248900, Glyma.08G249500, Glyma.08G250800,
Glyma.08G251000, Glyma.08G252200, Glyma.08G255200, Glyma.08G257100, Glyma.08G257800, Glyma.08G262600, Glyma.08G268300, Glyma.08G269700, Glyma.08G275400, Glyma.08G282800, Glyma.08G283700, Glyma.08G287300, Glyma.08G288600, Glyma.08G289100, Glyma.08G291000, Glyma.08G293000, Glyma.08G297600, Glyma.08G302000, Glyma.08G307900, Glyma.08G313400, Glyma.08G314900, Glyma.08G316200, Glyma.08G316400, Glyma.08G316500, Glyma.08G325200,
Glyma.08G326400, Glyma.08G326800, Glyma.08G328400, Glyma.08G328700, Glyma.08G329100, Glyma.08G336400, Glyma.08G336700, Glyma.08G339900, Glyma.08G347300, Glyma.08G349200, Glyma.08G351000, Glyma.08G360000, Glyma.08G365000, Glyma.09G000600, Glyma.09G001800, Glyma.09G007100, Glyma.09G012600, Glyma.09G013800, Glyma.09G014100, Glyma.09G016100, Glyma.09G017300, Glyma.09G018500, Glyma.09G019800, Glyma.09G020200, Glyma.09G022000,
Glyma.09G025200, Glyma.09G025300, Glyma.09G025600, Glyma.09G030600, Glyma.09G031800, Glyma.09G032300, Glyma.09G035500, Glyma.09G037600, Glyma.09G038600, Glyma.09G038800, Glyma.09G041200, Glyma.09G046000, Glyma.09G047200, Glyma.09G047400, Glyma.09G047700, Glyma.09G050500, Glyma.09G051600, Glyma.09G051800, Glyma.09G052700, Glyma.09G053200, Glyma.09G054200, Glyma.09G056800, Glyma.09G058000, Glyma.09G058600, Glyma.09G061600,
Glyma.09G063600, Glyma.09G066000, Glyma.09G068800, Glyma.09G070100, Glyma.09G070900, Glyma.09G073400, Glyma.09G079900, Glyma.09G082300, Glyma.09G082400, Glyma.09G087000, Glyma.09G087200, Glyma.09G091100, Glyma.09G096100, Glyma.09G096700, Glyma.09G097400, Glyma.09G100200, Glyma.09G105400, Glyma.09G110100, Glyma.09G113700, Glyma.09G121900, Glyma.09G122900, Glyma.09G123400, Glyma.09G125400, Glyma.09G129300, Glyma.09G132100,
Glyma.09G134000, Glyma.09G135900, Glyma.09G140200, Glyma.09G145500, Glyma.09G146900, Glyma.09G149400, Glyma.09G150900, Glyma.09G151900, Glyma.09G154700, Glyma.09G155400, Glyma.09G158600, Glyma.09G159000, Glyma.09G165900, Glyma.09G168800, Glyma.09G168900, Glyma.09G175300, Glyma.09G175700, Glyma.09G175800, Glyma.09G176500, Glyma.09G176800, Glyma.09G177000, Glyma.09G178400, Glyma.09G180100, Glyma.09G182900, Glyma.09G184600,
Glyma.09G190600, Glyma.09G191300, Glyma.09G191600, Glyma.09G194300, Glyma.09G198500, Glyma.09G200500, Glyma.09G203000, Glyma.09G204800, Glyma.09G206400, Glyma.09G210300, Glyma.09G213800, Glyma.09G214800, Glyma.09G215200, Glyma.09G229600, Glyma.09G229700, Glyma.09G232600, Glyma.09G235000, Glyma.09G235300, Glyma.09G238500, Glyma.09G242100, Glyma.09G242800, Glyma.09G243200, Glyma.09G244000, Glyma.09G247100, Glyma.09G253500,
Glyma.09G255100, Glyma.09G255600, Glyma.09G256400, Glyma.09G256800, Glyma.09G258500, Glyma.09G258600, Glyma.09G259400, Glyma.09G260600, Glyma.09G261700, Glyma.09G263500, Glyma.09G263600, Glyma.09G263700, Glyma.09G264000, Glyma.09G265000, Glyma.09G268400, Glyma.09G269900, Glyma.09G274000, Glyma.09G274300, Glyma.09G274900, Glyma.09G275800, Glyma.09G276600, Glyma.09G281400, Glyma.09G285100, Glyma.10G001500, Glyma.10G004600,
Glyma.10G005700, Glyma.10G007800, Glyma.10G008200, Glyma.10G012600, Glyma.10G013000, Glyma.10G014300, Glyma.10G015800, Glyma.10G017000, Glyma.10G017600, Glyma.10G017800, Glyma.10G020600, Glyma.10G021600, Glyma.10G022200, Glyma.10G022500, Glyma.10G024800, Glyma.10G026300, Glyma.10G031300, Glyma.10G034000, Glyma.10G035500, Glyma.10G037400, Glyma.10G038800, Glyma.10G039200, Glyma.10G041500, Glyma.10G045400, Glyma.10G045800,
Glyma.10G047500, Glyma.10G050000, Glyma.10G051900, Glyma.10G054400, Glyma.10G055100, Glyma.10G056500, Glyma.10G057400, Glyma.10G058000, Glyma.10G058500, Glyma.10G061100, Glyma.10G064200, Glyma.10G065100, Glyma.10G066200, Glyma.10G066600, Glyma.10G066800, Glyma.10G068200, Glyma.10G072300, Glyma.10G073800, Glyma.10G075000, Glyma.10G077600, Glyma.10G078000, Glyma.10G078800, Glyma.10G081200, Glyma.10G081800, Glyma.10G082600,
Glyma.10G088300, Glyma.10G089600, Glyma.10G089900, Glyma.10G091400, Glyma.10G092200, Glyma.10G092400, Glyma.10G095300, Glyma.10G101600, Glyma.10G105300, Glyma.10G108700, Glyma.10G111100, Glyma.10G112000, Glyma.10G112100, Glyma.10G117800, Glyma.10G123600, Glyma.10G127600, Glyma.10G130600, Glyma.10G131200, Glyma.10G139100, Glyma.10G145700, Glyma.10G146200, Glyma.10G146400, Glyma.10G147800, Glyma.10G152800, Glyma.10G154400

Regulon: Glyma.04G044900 targets
